Ubiquinone and other terpenoid-quinone biosynthesis in Ochrobactrum anthropi FRAF13
Subsystem of AGORA2 Ochrobactrum anthropi FRAF13, a genome-scale metabolic model of Ochrobactrum anthropi FRAF13, version 2.01. It holds 17 reactions and 8 genes.
Reactions are grouped by the subsystem they have in other AGORA2 strains.

1. oxidoreductase, EC 1.14.13.-
   2-Octaprenyl-3-methyl-6-methoxy-1,4-benzoquinone + NADPH + O2 → H2O + NADP+ + 2-Octaprenyl-3-methyl-5-hydroxy-6-methoxy-1,4-benzoquinone  (cytoplasm)
   Genes: Ochrobactrum_anthropi_FRAF13__.RAST.CDS.96

2. 3-demethylubiquinone-9 3-o-methyltransferase, EC 2.1.1.64
   S-Adenosyl-L-methionine + 2-Octaprenyl-3-methyl-5-hydroxy-6-methoxy-1,4-benzoquinone ⇌ S-Adenosyl-L-homocysteine + Ubiquinone-8  (cytoplasm)
   Genes: Ochrobactrum_anthropi_FRAF13__.RAST.CDS.10

3. S-adenosylmethione:2-demthylmenaquinone methyltransferase (menaquinone 7), reversed, EC 2.1.1.163
   S-Adenosyl-L-homocysteine + H+ + Menaquinone 7 → 2-Demethylmenaquinone 7 + S-Adenosyl-L-methionine  (cytoplasm)

4. 1,4-dihydroxy-2-naphthoate polyprenyltransferase, EC 2.5.1.74
   2-Demethylmenaquinone 7 + CO2 + NADH + Diphosphate → 1,4-Dihydroxy-2-naphthoate + all-trans-Heptaprenyl diphosphate + NAD+  (cytoplasm)

5. 1,4-dihydroxy-2-naphthoate octaprenyltransferase, EC 2.5.1.74
   1,4-Dihydroxy-2-naphthoate + H+ + all-trans-Octaprenyl diphosphate → 2-Demethylmenaquinol 8 + CO2 + Diphosphate  (cytoplasm)

6. S-adenosylmethione:2-demthylmenaquinole methyltransferase (menaquinone 8), EC 2.1.1.163
   2-Demethylmenaquinol 8 + S-Adenosyl-L-methionine → S-Adenosyl-L-homocysteine + H+ + Menaquinol 8  (cytoplasm)

7. 3-Dimethylubiquinonol 3-methyltransferase, EC 2.1.1.64
   2-Octaprenyl-3-methyl-5-hydroxy-6-methoxy-1,4-benzoquinol + S-Adenosyl-L-methionine → S-Adenosyl-L-homocysteine + H+ + Ubiquinol-8  (cytoplasm)

8. 2-octaprenyl-6-hydroxyphenol methylase, EC 2.1.1.222, 2.1.1.64
   2-Octaprenyl-6-hydroxyphenol + S-Adenosyl-L-methionine → 2-Octaprenyl-6-methoxyphenol + S-Adenosyl-L-homocysteine + H+  (cytoplasm)
   Genes: Ochrobactrum_anthropi_FRAF13__.RAST.CDS.10

9. 2-octaprenyl-6-methoxyphenol hydroxylase, EC 1.14.13.-
   2-Octaprenyl-6-methoxyphenol + O2 → 2-Octaprenyl-6-methoxy-1,4-benzoquinone + H2O  (cytoplasm)
   Genes: Ochrobactrum_anthropi_FRAF13__.RAST.CDS.1088

10. 2-octaprenyl-6-methoxyphenol hydroxylase (anaerobic), EC 1.14.13.-
   2-Octaprenyl-6-methoxyphenol + 2 ATP + 3 H2O + NAD+ → 2-Octaprenyl-6-methoxy-1,4-benzoquinol + 2 ADP + 3 H+ + NADH + 2 phosphate  (cytoplasm)

11. 2-Octaprenyl-6-methoxy-benzoquinol methylase, EC 2.1.1.201
   2-Octaprenyl-6-methoxy-1,4-benzoquinol + S-Adenosyl-L-methionine → 2-Octaprenyl-3-methyl-6-methoxy- 1,4-benzoquinol + S-Adenosyl-L-homocysteine + H+  (cytoplasm)

12. 2-Octaprenyl-3-methyl-6-methoxy-1,4-benzoquinol hydroxylase (anaerobic), EC 1.14.13.-
   2-Octaprenyl-3-methyl-6-methoxy- 1,4-benzoquinol + 2 ATP + 3 H2O + NAD+ → 2-Octaprenyl-3-methyl-5-hydroxy-6-methoxy-1,4-benzoquinol + 2 ADP + 3 H+ + NADH + 2 phosphate  (cytoplasm)

13. Chorismate pyruvate lyase, EC 4.1.3.40
   chorismate → 4-hydroxybenzoate + Pyruvate  (cytoplasm)

14. Hydroxybenzoate octaprenyltransferase, EC 2.5.1.39
   4-hydroxybenzoate + all-trans-Octaprenyl diphosphate → 3-Octaprenyl-4-hydroxybenzoate + Diphosphate  (cytoplasm)
   Genes: Ochrobactrum_anthropi_FRAF13__.RAST.CDS.830

15. Octaprenyl-hydroxybenzoate decarboxylase, EC 4.1.1.-
   3-Octaprenyl-4-hydroxybenzoate + H+ → 2-Octaprenylphenol + CO2  (cytoplasm)
   Genes: Ochrobactrum_anthropi_FRAF13__.RAST.CDS.2460 or Ochrobactrum_anthropi_FRAF13__.RAST.CDS.3661 or Ochrobactrum_anthropi_FRAF13__.RAST.CDS.2459

16. R04987, EC 1.14.13.-
   2-Octaprenylphenol + H+ + NADPH + O2 → 2-Octaprenyl-6-hydroxyphenol + H2O + NADP+  (cytoplasm)
   Genes: Ochrobactrum_anthropi_FRAF13__.RAST.CDS.1315

17. 2-Octaprenylphenol hydroxylase (anaerobic)
   2-Octaprenylphenol + 2 ATP + 3 H2O + NAD+ → 2-Octaprenyl-6-hydroxyphenol + 2 ADP + 3 H+ + NADH + 2 phosphate  (cytoplasm)

Genes: Ochrobactrum_anthropi_FRAF13__.RAST.CDS.96, Ochrobactrum_anthropi_FRAF13__.RAST.CDS.1088, Ochrobactrum_anthropi_FRAF13__.RAST.CDS.10, Ochrobactrum_anthropi_FRAF13__.RAST.CDS.830, Ochrobactrum_anthropi_FRAF13__.RAST.CDS.1315, Ochrobactrum_anthropi_FRAF13__.RAST.CDS.2460, Ochrobactrum_anthropi_FRAF13__.RAST.CDS.3661, Ochrobactrum_anthropi_FRAF13__.RAST.CDS.2459